Ubiquinone biosynthesis in Undibacterium parvum DSM 23061

Genome GCF_003955735.1 (Betaproteobacteria); 8 of 9 orthologous groups present.

- UbiC, Chorismate lyase (COG3161; EC 4.1.3.40): EJN92_RS14575 (WP_126128492.1, 193 aa)
- UbiA, 4-hydroxybenzoate polyprenyltransferase (COG0382; EC 2.5.1.39): EJN92_RS06870 (WP_126127126.1, 295 aa), EJN92_RS13395 (WP_126128293.1, 288 aa)
- UbiD, 3-polyprenyl-4-hydroxybenzoate decarboxylase catalytic subunit (COG0043; EC 4.1.1.98): EJN92_RS19415 (WP_126129341.1, 494 aa)
- UbiX, 3-polyprenyl-4-hydroxybenzoate decarboxylase partner subunit (COG0163; EC 2.5.1.129): EJN92_RS12305 (WP_126128094.1, 196 aa)
- UbiH, 2-polyprenyl-6-methoxyphenol hydroxylase (COG0654; EC 1.14.13.240): EJN92_RS12390 (WP_126128108.1, 399 aa), EJN92_RS13660 (WP_227869541.1, 395 aa), EJN92_RS18660 (WP_126129203.1, 801 aa)
- AarF, Probable protein kinase of UbiI (COG0661): EJN92_RS00965 (WP_126126124.1, 447 aa), EJN92_RS12575 (WP_126128140.1, 520 aa)
- UbiG, 2-polyprenyl-6-hydroxyphenol methylase (COG2227; EC 2.1.1.222): EJN92_RS06385 (WP_126127038.1, 242 aa), EJN92_RS12580 (WP_126128141.1, 204 aa), EJN92_RS13935 (WP_126128379.1, 234 aa)
- COQ7, Demethoxyubiquinone hydroxylase (COG2941; EC 1.14.99.60): EJN92_RS04720 (WP_126126754.1, 210 aa)
Not found in this genome: COQ4 (COG5031)
